IMP biosynthesis via de novo pathway in Planobispora rosea

Class: Purine metabolism. Proteins placed by automatic annotation (unreviewed entries).

Sub-pathway: IMP from 5-formamido-1-(5-phospho-D-ribosyl)imidazole-4-carboxamide
Step 1 of 1: IMP cyclohydrolase (EC 3.5.4.10); phosphoribosylaminoimidazolecarboxamide formyltransferase (EC 2.1.2.3). Genes: purH (Pro02_45110, A0A8J3WEC8)
  IMP + H2O = 5-formamido-1-(5-phospho-D-ribosyl)imidazole-4-carboxamide [RHEA:18445]
  (6R)-10-formyltetrahydrofolate + 5-amino-1-(5-phospho-beta-D-ribosyl)imidazole-4-carboxamide = 5-formamido-1-(5-phospho-D-ribosyl)imidazole-4-carboxamide + (6S)-5,6,7,8-tetrahydrofolate [RHEA:22192]

Sub-pathway: N(1)-(5-phospho-D-ribosyl)glycinamide from 5-phospho-alpha-D-ribose 1-diphosphate
Step 1 of 2: amidophosphoribosyltransferase (EC 2.4.2.14). Genes: purF (Pro02_60580, A0A8J3WFP1)
  5-phospho-beta-D-ribosylamine + L-glutamate + diphosphate = 5-phospho-alpha-D-ribose 1-diphosphate + L-glutamine + H2O [RHEA:14905]
Step 2 of 2: phosphoribosylamine--glycine ligase (EC 6.3.4.13). Genes: purD (Pro02_49900, A0A8J3WF77)
  5-phospho-beta-D-ribosylamine + glycine + ATP = N(1)-(5-phospho-beta-D-ribosyl)glycinamide + ADP + phosphate + H(+) [RHEA:17453]

Sub-pathway: N(2)-formyl-N(1)-(5-phospho-D-ribosyl)glycinamide from N(1)-(5-phospho-D-ribosyl)glycinamide (10-formyl THF route)
Step 1 of 1: phosphoribosylglycinamide formyltransferase 1 (EC 2.1.2.2). Genes: purN (Pro02_45120, A0A8J3WDN0)
  N(1)-(5-phospho-beta-D-ribosyl)glycinamide + (6R)-10-formyltetrahydrofolate = N(2)-formyl-N(1)-(5-phospho-beta-D-ribosyl)glycinamide + (6S)-5,6,7,8-tetrahydrofolate + H(+) [RHEA:15053]

Sub-pathway: 5-amino-1-(5-phospho-D-ribosyl)imidazole from N(2)-formyl-N(1)-(5-phospho-D-ribosyl)glycinamide
Step 1 of 2: phosphoribosylformylglycinamidine synthase (EC 6.3.5.3). Genes: purL_2 (Pro02_60460, A0A8J3S5L6), purS (Pro02_60430, A0A8J3WFN6)
  N(2)-formyl-N(1)-(5-phospho-beta-D-ribosyl)glycinamide + L-glutamine + ATP + H2O = 2-formamido-N(1)-(5-O-phospho-beta-D-ribosyl)acetamidine + L-glutamate + ADP + phosphate + H(+) [RHEA:17129]
Step 1 of 2: phosphoribosylformylglycinamidine synthase (EC 6.3.5.3); glutaminase (EC 3.5.1.2). Genes: purL_1 (Pro02_60450, A0A8J3S4F9)
  N(2)-formyl-N(1)-(5-phospho-beta-D-ribosyl)glycinamide + L-glutamine + ATP + H2O = 2-formamido-N(1)-(5-O-phospho-beta-D-ribosyl)acetamidine + L-glutamate + ADP + phosphate + H(+) [RHEA:17129]
  L-glutamine + H2O = L-glutamate + NH4(+) [RHEA:15889]
Step 2 of 2: phosphoribosylformylglycinamidine cyclo-ligase (EC 6.3.3.1). Genes: purM (Pro02_60590, A0A8J3S7Z1)
  2-formamido-N(1)-(5-O-phospho-beta-D-ribosyl)acetamidine + ATP = 5-amino-1-(5-phospho-beta-D-ribosyl)imidazole + ADP + phosphate + H(+) [RHEA:23032]

Sub-pathway: 5-amino-1-(5-phospho-D-ribosyl)imidazole-4-carboxylate from 5-amino-1-(5-phospho-D-ribosyl)imidazole (N5-CAIR route)
Step 1 of 2: 5-(carboxyamino)imidazole ribonucleotide synthase (EC 6.3.4.18). Genes: purK (Pro02_53080, A0A8J3WF10)
  5-amino-1-(5-phospho-beta-D-ribosyl)imidazole + hydrogencarbonate + ATP = 5-carboxyamino-1-(5-phospho-D-ribosyl)imidazole + ADP + phosphate + 2 H(+) [RHEA:19317]
Step 2 of 2: 5-(carboxyamino)imidazole ribonucleotide mutase (EC 5.4.99.18). Genes: purE (Pro02_53070, A0A8J3WEE7)
  5-carboxyamino-1-(5-phospho-D-ribosyl)imidazole + H(+) = 5-amino-1-(5-phospho-D-ribosyl)imidazole-4-carboxylate [RHEA:13193]

Sub-pathway: 5-amino-1-(5-phospho-D-ribosyl)imidazole-4-carboxamide from 5-amino-1-(5-phospho-D-ribosyl)imidazole-4-carboxylate
Step 1 of 2: phosphoribosylaminoimidazolesuccinocarboxamide synthase (EC 6.3.2.6). Genes: purC (Pro02_49890, A0A8J3WG67)
  5-amino-1-(5-phospho-D-ribosyl)imidazole-4-carboxylate + L-aspartate + ATP = (2S)-2-[5-amino-1-(5-phospho-beta-D-ribosyl)imidazole-4-carboxamido]succinate + ADP + phosphate + 2 H(+) [RHEA:22628]
Step 2 of 2: adenylosuccinate lyase (EC 4.3.2.2). Genes: Pro02_68200 (A0A8J3WH54)
  (2S)-2-[5-amino-1-(5-phospho-beta-D-ribosyl)imidazole-4-carboxamido]succinate = 5-amino-1-(5-phospho-beta-D-ribosyl)imidazole-4-carboxamide + fumarate [RHEA:23920]
  N(6)-(1,2-dicarboxyethyl)-AMP = fumarate + AMP [RHEA:16853]

Sub-pathway: formate from 10-formyl-5,6,7,8-tetrahydrofolate
Step 1 of 1: formyltetrahydrofolate deformylase (EC 3.5.1.10). Genes: purU (Pro02_61040, A0A8J3S817)
  (6R)-10-formyltetrahydrofolate + H2O = (6S)-5,6,7,8-tetrahydrofolate + formate + H(+) [RHEA:19833]
